Organism: Castellaniella defragrans 65Phen. Proteins placed by automatic annotation (unreviewed entries).

Member: cytochrome-c oxidase (EC 7.1.1.9). Genes: BN940_02056 (W8X0S6), BN940_07341 (W8X8Z5)
  4 Fe(II)-[cytochrome c] + O2 + 8 H(+)(in) = 4 Fe(III)-[cytochrome c] + 2 H2O + 4 H(+)(out) [RHEA:11436]
Other members. Genes: BN940_07356 (W8WW17), BN940_16491 (W8X5L8)

Pathway: oxidative phosphorylation (energy metabolism) in Castellaniella defragrans 65Phen.
